MapMan bin: Chromatin organisation > post-translational histone modification > histone acetylation > NuA4 histone acetyltransferase complex > Piccolo module > component EPL1
Species: Micromonas commoda
Database: MapMan bin assignment (PLAZA 5.0)
Identifier: 12.3.1.1.1.1
Parent bin: Chromatin organisation > post-translational histone modification > histone acetylation > NuA4 histone acetyltransferase complex > Piccolo module

Genes assigned to this bin (1):
- MCO08G116
